1-deoxy-D-xylulose 5-phosphate biosynthesis in Ramlibacter tataouinensis TTB310

Class: Metabolic intermediate biosynthesis. Proteins placed by automatic annotation (unreviewed entries).

Sub-pathway: 1-deoxy-D-xylulose 5-phosphate from D-glyceraldehyde 3-phosphate and pyruvate
Step 1 of 1: 1-deoxy-D-xylulose-5-phosphate synthase (EC 2.2.1.7). Genes: dxs (Rta_13100, F5Y2N4)
  D-glyceraldehyde 3-phosphate + pyruvate + H(+) = 1-deoxy-D-xylulose 5-phosphate + CO2 [RHEA:12605]
